Organism: Capsicum annuum
Source: MapMan bin assignment (PLAZA 5.0)

Genes assigned to this bin (2):
- CAN.G1269.4
- CAN.G352.64

MapMan bin: RNA biosynthesis > DNA-dependent RNA polymerase (Pol) complexes > Pol IV catalytic components > subunit 2
Identifier: 15.1.4.2
Parent bin: RNA biosynthesis > DNA-dependent RNA polymerase (Pol) complexes > Pol IV catalytic components
